Gluconeogenesis in Paramesorhizobium salinisoli

Class: Carbohydrate biosynthesis. Proteins placed by automatic annotation (unreviewed entries).

Member: glucose-6-phosphate isomerase (EC 5.3.1.9). Genes: pgi (DUT91_04380, A0A368K5Q2)
  alpha-D-glucose 6-phosphate = beta-D-fructose 6-phosphate [RHEA:11816]
Member: triose-phosphate isomerase (EC 5.3.1.1). Genes: tpiA (DUT91_08530, A0A368K6Q6)
  D-glyceraldehyde 3-phosphate = dihydroxyacetone phosphate [RHEA:18585]
Member: phosphoenolpyruvate carboxykinase (ATP) (EC 4.1.1.49). Genes: pckA (DUT91_18110, A0A368K0Y2)
  oxaloacetate + ATP = phosphoenolpyruvate + ADP + CO2 [RHEA:18617]
Member: pyruvate carboxylase (EC 6.4.1.1). Genes: pyc (DUT91_10110, A0A368K2M7)
  hydrogencarbonate + pyruvate + ATP = oxaloacetate + ADP + phosphate + H(+) [RHEA:20844]
